# Citrate cycle (TCA cycle) - Prevotella herbatica
KEGG pathway pher00020
Organism: Prevotella herbatica (Prokaryotes > Bacteria > Bacteroidota > Prevotella)
The steps and any description are KEGG's general ones. This genome's genes are matched to them by orthology.
Class: Metabolism > Carbohydrate metabolism

The citrate cycle (TCA cycle, Krebs cycle) is an important aerobic pathway for the final steps of the oxidation of carbohydrates and fatty acids. The cycle starts with acetyl-CoA, the activated form of acetate, derived from glycolysis and pyruvate oxidation for carbohydrates and from beta oxidation of fatty acids. The two-carbon acetyl group in acetyl-CoA is transferred to the four-carbon compound of oxaloacetate to form the six-carbon compound of citrate. In a series of reactions two carbons in citrate are oxidized to CO2 and the reaction pathway supplies NADH for use in the oxidative phosphorylation and other metabolic processes. The pathway also supplies important precursor metabolites including 2-oxoglutarate. At the end of the cycle the remaining four-carbon part is transformed back to oxaloacetate. According to the genome sequence data, many organisms seem to lack genes for the full cycle, but contain genes for specific segments.

Citrate cycle, first carbon oxidation, oxaloacetate => 2-oxoglutarate (module M00010, complete in this genome)
1. Oxaloacetate + Acetyl-CoA <=> Citrate. Citrate + CoA <=> Acetyl-CoA + H2O + Oxaloacetate (R00351, EC 2.3.3.1, 2.3.3.5). Catalysed by citrate synthase: prwr041_24530.
2. Citrate <=> Isocitrate. Citrate <=> cis-Aconitate + H2O (R01325, EC 4.2.1.3). Catalysed by aconitate hydratase: prwr041_24540. Then: Isocitrate <=> cis-Aconitate + H2O (R01900, EC 4.2.1.3). Catalysed by aconitate hydratase: prwr041_24540. Alternatively: Citrate <=> Isocitrate (R01324, EC 4.2.1.3). Catalysed by aconitate hydratase: prwr041_24540.
3. Isocitrate => 2-Oxoglutarate. Isocitrate + NADP+ <=> Oxalosuccinate + NADPH + H+ (R01899, EC 1.1.1.42). Catalysed by isocitrate dehydrogenase: prwr041_16830. Then: Oxalosuccinate <=> 2-Oxoglutarate + CO2 (R00268, EC 1.1.1.42). Catalysed by isocitrate dehydrogenase: prwr041_16830. Alternatively: Isocitrate + NADP+ <=> 2-Oxoglutarate + CO2 + NADPH + H+ (R00267, EC 1.1.1.42). Catalysed by isocitrate dehydrogenase: prwr041_16830.

Citrate cycle (TCA cycle, Krebs cycle) (module M00009, partly present)
1. Acetyl-CoA + Oxaloacetate <=> Citrate. Reaction R00351 (prwr041_24530), as in step 1 of module M00010.
2. Citrate <=> Isocitrate. Reaction R01325 (prwr041_24540), as in step 2 of module M00010. Then: Reaction R01900 (prwr041_24540), as in step 2 of module M00010. Alternatively: Reaction R01324 (prwr041_24540), as in step 2 of module M00010.
3. Isocitrate => 2-Oxoglutarate. Reaction R01899 (prwr041_16830), as in step 3 of module M00010. Then: Reaction R00268 (prwr041_16830), as in step 3 of module M00010. Alternatively: Reaction R00267 (prwr041_16830), as in step 3 of module M00010.
4. 2-Oxoglutarate + Enzyme N6-(lipoyl)lysine => [Dihydrolipoyllysine-residue succinyltransferase] S-succinyldihydrolipoyllysine. Reaction R00621 then R03316 or R01700. No gene is listed for this step.
5. [Dihydrolipoyllysine-residue succinyltransferase] S-succinyldihydrolipoyllysine <=> Succinyl-CoA + Enzyme N6-(dihydrolipoyl)lysine. Reaction R02570. No gene is listed for this step.
6. Enzyme N6-(dihydrolipoyl)lysine <=> Enzyme N6-(lipoyl)lysine. Reaction R07618. No gene is listed for this step.
  Alternative to steps 4-5: 2-Oxoglutarate <=> Succinyl-CoA. 2 Reduced ferredoxin + Succinyl-CoA + CO2 + 2 H+ <=> 2 Oxidized ferredoxin + 2-Oxoglutarate + CoA (R01197, EC 1.2.7.11, 1.2.7.3). Catalysed by 2-oxoglutarate/2-oxoacid ferredoxin oxidoreductase subunit alpha: prwr041_05590; 2-oxoglutarate/2-oxoacid ferredoxin oxidoreductase subunit beta: prwr041_05600; 2-oxoglutarate ferredoxin oxidoreductase subunit delta: prwr041_05580; 2-oxoglutarate ferredoxin oxidoreductase subunit gamma: prwr041_05610.
7. Succinyl-CoA <=> Succinate. Reaction R00405 or R00432 or R00727 or R10343. No gene is listed for this step.
8. Succinate <=> Fumarate. Quinone + Succinate <=> Hydroquinone + Fumarate (R02164, EC 1.3.5.1). Catalysed by succinate dehydrogenase flavoprotein subunit: sdhA (prwr041_11360); succinate dehydrogenase iron-sulfur subunit: prwr041_11370; succinate dehydrogenase cytochrome b subunit: prwr041_11350.
9. Fumarate <=> (S)-Malate. (S)-Malate <=> Fumarate + H2O (R01082, EC 4.2.1.2). Catalysed by fumarate hydratase, class I: prwr041_17110.
10. (S)-Malate <=> Oxaloacetate. (S)-Malate + NAD+ <=> Oxaloacetate + NADH + H+ (R00342, EC 1.1.1.37). Catalysed by malate dehydrogenase: prwr041_08630.

Further reactions
  Pyruvate <=> Acetyl-CoA. 2 Reduced ferredoxin + Acetyl-CoA + CO2 + 2 H+ <=> 2 Oxidized ferredoxin + Pyruvate + CoA (R01196, EC 1.2.7.1, 1.2.7.11). Catalysed by 2-oxoglutarate/2-oxoacid ferredoxin oxidoreductase subunit alpha: prwr041_05590; 2-oxoglutarate/2-oxoacid ferredoxin oxidoreductase subunit beta: prwr041_05600; pyruvate-ferredoxin/flavodoxin oxidoreductase: prwr041_22800.
  Oxaloacetate => Phosphoenolpyruvate. ATP + Oxaloacetate <=> ADP + Phosphoenolpyruvate + CO2 (R00341, EC 4.1.1.49). Catalysed by phosphoenolpyruvate carboxykinase (ATP): pckA (prwr041_10080).
  Pyruvate => Oxaloacetate. ATP + Pyruvate + HCO3- <=> ADP + Orthophosphate + Oxaloacetate (R00344, EC 6.4.1.1). Catalysed by pyruvate carboxylase subunit B: prwr041_05430.

Compounds on the reference map, across all species
Pyruvate; Acetyl-CoA; 2-Oxoglutarate; Oxaloacetate; Succinate; Thiamin diphosphate; Phosphoenolpyruvate; Succinyl-CoA; Fumarate; (S)-Malate; Citrate; Isocitrate; cis-Aconitate; 2-(alpha-Hydroxyethyl)thiamine diphosphate; Oxalosuccinate; 3-Carboxy-1-hydroxypropyl-ThPP; Enzyme N6-(lipoyl)lysine; Enzyme N6-(dihydrolipoyl)lysine; [Dihydrolipoyllysine-residue succinyltransferase] S-succinyldihydrolipoyllysine; [Dihydrolipoyllysine-residue acetyltransferase] S-acetyldihydrolipoyllysine

Modules complete in this genome
  Citrate cycle, first carbon oxidation, oxaloacetate => 2-oxoglutarate (M00010)
  Pyruvate oxidation, pyruvate => acetyl-CoA (M00307)

Related pathways
  Glycolysis / Gluconeogenesis; Ascorbate and aldarate metabolism; Fatty acid biosynthesis; Oxidative phosphorylation; Arginine biosynthesis; Alanine, aspartate and glutamate metabolism; Valine, leucine and isoleucine degradation; Tyrosine metabolism; D-Amino acid metabolism; Glyoxylate and dicarboxylate metabolism
